One subsystem of Gut microbiome atlas model msp_1350, a genome-scale metabolic model of unclassified Prevotella (metagenomic species pangenome msp_1350): 16 reactions.
The model file names no subsystems; reactions are grouped by the subsystem or pathway that their identifiers have in BiGG, VMH, KEGG or MetaCyc, so a group may be only a fragment of its pathway.

reaction | equation | compartment | EC | gene rule | PMID
(R)-Mevalonate:NAD+ oxidoreductase (CoA-acetylating) | 2 NAD + CoA + Mevalonic acid ⇌ 2 NADH + 2 H+ + HMG-CoA | cytosol | 1.1.1.88 | - | -
ATP:(R)-5-phosphomevalonate phosphotransferase | ATP + 5-phosphomevalonate ⇌ ADP + 5-diphosphomevalonate | cytosol | 2.7.4.2 | - | -
ATP:(R)-5-diphosphomevalonate carboxy-lyase (dehydrating) | ATP + 5-diphosphomevalonate → ADP + Phosphate + CO2 + Isopentenyldiphosphate | cytosol | 4.1.1.33 | - | -
Isopentenyl-diphosphate delta3-delta2-isomerase | Isopentenyldiphosphate ⇌ DMAPP | cytosol | 5.3.3.2 | - | -
Dimethylallyl-diphosphate:isopentenyl-diphosphate | Isopentenyldiphosphate + DMAPP → PPi + Geranyldiphosphate | cytosol | 2.5.1.1, 2.5.1.10, 2.5.1.29 | - | -
Geranyl-diphosphate:isopentenyl-diphosphate geranyltrans-transferase | Isopentenyldiphosphate + Geranyldiphosphate → PPi + Farnesyldiphosphate | cytosol | 2.5.1.1, 2.5.1.10, 2.5.1.29 | - | -
trans,trans-Farnesyl-diphosphate:isopentenyl-diphosphate | Isopentenyldiphosphate + Farnesyldiphosphate → PPi + Geranylgeranyl diphosphate | cytosol | 2.5.1.29 | - | -
Hexaprenyl-pyrophosphate-synthase | 3 Isopentenyldiphosphate + Farnesyldiphosphate → 3 PPi + all-trans-Hexaprenyl diphosphate | cytosol | 2.5.1.83 | - | -
di-trans,poly-cis-Decaprenyl-diphosphate:isopentenyl-diphosphate | 7 Isopentenyldiphosphate + trans,trans,cis-Geranylgeranyl diphosphate → 7 PPi + Bactoprenyl diphosphate | cytosol | 2.5.1.31 | - | -
CTP: 2-C-Methyl-D-erythritol 4-phosphate cytidylyltransferase | CTP + 2-C-methyl-D-erythritol4-phosphate ⇌ PPi + 4--cytidine5-diphospho-2-C-methyl-D-erythritol | cytosol | 2.7.7.60 | - | -
ATP: 4-(Cytidine 5'-diphospho)-2-C-methyl-D-erythritol | ATP + 4--cytidine5-diphospho-2-C-methyl-D-erythritol ⇌ ADP + 2-phospho-4--cytidine5-diphospho-2-C-methyl-D-erythritol | cytosol | 2.7.1.148 | - | -
2-Phospho-4-(cytidine 5'-diphospho)-2-C-methyl-D-erythritol | CMP + 2-C-methyl-D-erythritol2-4-cyclodiphosphate → 2-phospho-4--cytidine5-diphospho-2-C-methyl-D-erythritol | cytosol | 4.6.1.12 | - | -
1-Deoxy-D-xylulose-5-phosphate isomeroreductase | NADP + 2-C-methyl-D-erythritol4-phosphate ⇌ NADPH + H+ + 1-deoxy-D-xylulose5-phosphate | cytosol | 1.1.1.267 | - | -
(E)-4-hydroxy-3-methylbut-2-en-1-yl-diphosphate:oxidized ferredoxinoxidoreductase (hydrating) | 2-C-methyl-D-erythritol2-4-cyclodiphosphate + 2 Reducedferredoxin ⇌ H2O + 1-Hydroxy-2-methyl-2-butenyl 4-diphosphate + 2 Oxidizedferredoxin | cytosol | 1.17.7.1 | - | -
isopentenyl-diphosphate:NAD(P)+ oxidoreductase | NADPH + H+ + 1-Hydroxy-2-methyl-2-butenyl 4-diphosphate → H2O + NADP + Isopentenyldiphosphate | cytosol | 1.17.1.2 | - | -
1-hydroxy-2-methyl-2-(E)-butenyl 4-diphosphate reductase (dmpp) | NADH + H+ + 1-Hydroxy-2-methyl-2-butenyl 4-diphosphate → H2O + NAD + DMAPP | cytosol | 1.17.1.2 | - | -

Subsystem: Terpenoid backbone biosynthesis